Target: Klhdc7a
Organism: Mus musculus (translated from human by orthology)
Identifier: A2APT9
Protein name: Kelch domain-containing protein 7A

Regulation collected from pathway and interaction resources:
- Smarca4 (SWI/SNF-related matrix-associated actin-dependent regulator of chromatin subfamily A member 4) regulates transcription of Klhdc7a [PAZAR; PMID 19505939]